Pathway: Carbon fixation in photosynthetic organisms - Paracoccus aestuarii
KEGG pathway paex00710
Organism: Paracoccus aestuarii (Prokaryotes > Bacteria > Alphaproteobacteria > Paracoccus)
Projected from a reference pathway through KEGG orthologs, so not all of it need apply to this organism.
Class: Metabolism > Energy metabolism

## CAM (Crassulacean acid metabolism), light (module M00169, complete in this genome)
Step 1: (S)-Malate <=> Pyruvate + CO2. (S)-Malate + NADP+ <=> Pyruvate + CO2 + NADPH + H+ (R00216, EC 1.1.1.40). Catalysed by malate dehydrogenase (oxaloacetate-decarboxylating)(NADP+): JHW48_01375, JHW48_09865.
Step 2: Pyruvate => Phosphoenolpyruvate. ATP + Pyruvate + Orthophosphate <=> AMP + Phosphoenolpyruvate + Diphosphate (R00206, EC 2.7.9.1). Catalysed by pyruvate, orthophosphate dikinase: JHW48_08375.

## Reductive pentose phosphate cycle (Calvin cycle) (module M00165, partly present)
Step 1: CO2 + D-Ribulose 1,5-bisphosphate => 3-Phospho-D-glycerate. Reaction R00024. No gene is listed for this step.
Step 2: 3-Phospho-D-glycerate => 3-Phospho-D-glyceroyl phosphate. ATP + 3-Phospho-D-glycerate <=> ADP + 3-Phospho-D-glyceroyl phosphate (R01512, EC 2.7.2.3). Catalysed by phosphoglycerate kinase: JHW48_08390.
Step 3: 3-Phospho-D-glyceroyl phosphate => D-Glyceraldehyde 3-phosphate. D-Glyceraldehyde 3-phosphate + Orthophosphate + NAD+ <=> 3-Phospho-D-glyceroyl phosphate + NADH + H+ (R01061, EC 1.2.1.12). Catalysed by glyceraldehyde 3-phosphate dehydrogenase (phosphorylating): gap (JHW48_05615).
Step 4: D-Glyceraldehyde 3-phosphate <=> Glycerone phosphate (R01015, EC 5.3.1.1). Catalysed by triosephosphate isomerase (TIM): JHW48_11625.
Step 5: D-Glyceraldehyde 3-phosphate + Glycerone phosphate => D-Fructose 1,6-bisphosphate. D-Fructose 1,6-bisphosphate <=> Glycerone phosphate + D-Glyceraldehyde 3-phosphate (R01068, EC 4.1.2.13). Catalysed by fructose-bisphosphate aldolase, class I: JHW48_08400.
Step 6: D-Fructose 1,6-bisphosphate => D-Fructose 6-phosphate. D-Fructose 1,6-bisphosphate + H2O <=> D-Fructose 6-phosphate + Orthophosphate (R00762, EC 3.1.3.11). Catalysed by fructose-1,6-bisphosphatase II / sedoheptulose-1,7-bisphosphatase: glpX (JHW48_02640).
Step 7: D-Fructose 6-phosphate + D-Glyceraldehyde 3-phosphate <=> D-Erythrose 4-phosphate + D-Xylulose 5-phosphate (R01067, EC 2.2.1.1). Catalysed by transketolase: tkt (JHW48_11085), JHW48_13010, JHW48_13015.
Step 8: D-Erythrose 4-phosphate + Glycerone phosphate => Sedoheptulose 1,7-bisphosphate. Sedoheptulose 1,7-bisphosphate <=> Glycerone phosphate + D-Erythrose 4-phosphate (R01829, EC 4.1.2.13). Catalysed by fructose-bisphosphate aldolase, class I: JHW48_08400.
Step 9: From the product of step 7: D-Erythrose 4-phosphate + D-Fructose 6-phosphate => Sedoheptulose 7-phosphate + D-Glyceraldehyde 3-phosphate. Sedoheptulose 7-phosphate + D-Glyceraldehyde 3-phosphate <=> D-Erythrose 4-phosphate + D-Fructose 6-phosphate (R08575, EC 2.2.1.2). Catalysed by transaldolase: fsa (JHW48_13800).
Step 10: From the product of step 8: Sedoheptulose 1,7-bisphosphate => Sedoheptulose 7-phosphate. Sedoheptulose 1,7-bisphosphate + H2O <=> Sedoheptulose 7-phosphate + Orthophosphate (R01845, EC 3.1.3.11, 3.1.3.37). Catalysed by fructose-1,6-bisphosphatase II / sedoheptulose-1,7-bisphosphatase: glpX.
Step 11: Sedoheptulose 7-phosphate + D-Glyceraldehyde 3-phosphate <=> D-Ribose 5-phosphate + D-Xylulose 5-phosphate (R01641, EC 2.2.1.1). Catalysed by transketolase: tkt, JHW48_13010, JHW48_13015.
Step 12: D-Ribose 5-phosphate <=> D-Ribulose 5-phosphate (R01056, EC 5.3.1.6). Catalysed by ribose 5-phosphate isomerase A: rpiA (JHW48_07575).
Step 13: From the product of step 11: D-Xylulose 5-phosphate => D-Ribulose 5-phosphate. D-Ribulose 5-phosphate <=> D-Xylulose 5-phosphate (R01529, EC 5.1.3.1). Catalysed by ribulose-phosphate 3-epimerase: JHW48_15380.
Step 14: D-Ribulose 5-phosphate => D-Ribulose 1,5-bisphosphate. Reaction R01523. No gene is listed for this step.

## Further reactions
* Oxaloacetate => (S)-Malate. (S)-Malate + NAD+ <=> Oxaloacetate + NADH + H+ (R00342, EC 1.1.1.37). Catalysed by malate dehydrogenase: mdh (JHW48_10995).
* Oxaloacetate => Phosphoenolpyruvate. ATP + Oxaloacetate <=> ADP + Phosphoenolpyruvate + CO2 (R00341, EC 4.1.1.49). Catalysed by phosphoenolpyruvate carboxykinase (ATP): JHW48_02980.

## Compounds on the reference map, across all species
H2O; CO2; Pyruvate; Oxaloacetate; L-Alanine; L-Aspartate; Phosphoenolpyruvate; D-Fructose 6-phosphate; Glycerone phosphate; D-Ribose 5-phosphate; D-Glyceraldehyde 3-phosphate; (S)-Malate; 3-Phospho-D-glycerate; D-Ribulose 5-phosphate; D-Xylulose 5-phosphate; 3-Phospho-D-glyceroyl phosphate; D-Erythrose 4-phosphate; D-Fructose 1,6-bisphosphate; Sedoheptulose 1,7-bisphosphate; D-Ribulose 1,5-bisphosphate; Sedoheptulose 7-phosphate

## Modules complete in this genome
* CAM (Crassulacean acid metabolism), light (M00169)

## Related pathways
* Glycolysis / Gluconeogenesis; Phenylalanine, tyrosine and tryptophan biosynthesis; Glyoxylate and dicarboxylate metabolism; Other carbon fixation pathways
